Selenocompound metabolism in Paenibacillus timonensis
Subsystem of 225915.5 (emmamglass/ProbioticsAndWomensHealth), a genome-scale metabolic model of Paenibacillus timonensis. It holds 9 reactions and 38 genes.
The model file names no subsystems; reactions are grouped by the subsystem or pathway that their identifiers have in BiGG, VMH, KEGG or MetaCyc, so a group may be only a fragment of its pathway.
Identifiers like plen:EIM92_08030 are KEGG genes, often of other species, which seem to stand in for this genome's matching genes.

1. Hydrogen selenide:NADP+ oxidoreductase (rxn32752_c), EC 1.8.1.-, 1.8.1.9
   Selenite + 3 NADPH + 4 H+ <-> Selenide + 3 H2O + 3 NADP  (cytosol)
   Genes: plen:EIM92_08030 or pxl:BS614_03875 or hcv:FTV88_2844 or plut:EI981_09635 or plut:EI981_17105 or goq:ACH46_10195 or pyg:AWM70_05765 or gaa:HX109_03635 or taci:TDSAC_0959 or mpro:BJP34_34250 or tel:tll1924 or myv:G155_14230 or bii:BINDI_0023 or mhad:B586_16720 or arl:AFL94_09300 or brk:CWS35_31385

2. Selenide,Water Dikinase (rxn27531_c), EC 2.7.9.3
   H2O + ATP + Selenide <-> Selenophosphate + Phosphate + AMP + H+  (cytosol)
   Genes: nii:Nit79A3_0514 or rfo:REIFOR_03296 or paej:H70737_25845

3. Selenocysteine synthase (rxn35492_c), EC 2.9.1.1
   L-Seryl-tRNA(Sec) + Selenophosphate <-> L-Selenocysteinyl-tRNA(Sec) + Phosphate + 2 H+  (cytosol)
   Genes: plut:EI981_07115

4. methaneselenol:NADP+ oxidoreductase (rxn16213_c), EC 1.8.1.9
   Methylselenic acid + 2 NADPH + 3 H+ <-> Methaneselenol + 2 H2O + 2 NADP  (cytosol)
   Genes: plen:EIM92_08030 or pxl:BS614_03875 or hcv:FTV88_2844 or plut:EI981_09635 or plut:EI981_17105 or goq:ACH46_10195 or pyg:AWM70_05765 or gaa:HX109_03635 or taci:TDSAC_0959 or mpro:BJP34_34250 or tel:tll1924 or myv:G155_14230 or bii:BINDI_0023 or mhad:B586_16720 or arl:AFL94_09300 or brk:CWS35_31385

5. Selenomethionine methanethiol-lyase (deaminating) (rxn03263_c), EC 4.4.1.1, 4.4.1.11
   Selenomethionine + H2O <-> Methaneselenol + NH3 + 2-Oxobutyrate  (cytosol)
   Genes: ppv:NJ69_13735

6. ATP:selenate adenylyltransferase (rxn23129_c), EC 2.7.7.4
   Selenate + ATP <-> Adenylylselenate + PPi  (cytosol)
   Genes: plen:EIM92_07425 or pmob:HG718_01310 or nmv:NITMOv2_0338 or oca:OCAR_7391 or mno:Mnod_1799 or aoz:HUE56_19560 or brk:CWS35_01960 or bbt:BBta_6984 or cell:CBR65_02990 or taz:TREAZ_1731

7. O-phosphorylhomoserine phosphate-lyase (adding selenocysteine) (rxn31264_c), EC 2.5.1.48
   O-Phosphorylhomoserine + Selenocysteine <-> Selenocystathionine + Phosphate  (cytosol)
   Genes: plen:EIM92_20130

8. Selenocystathionine L-homocysteine-lyase (deaminating) (rxn03379_c), EC 4.4.1.8
   H2O + Selenocystathionine <-> NH3 + Pyruvate + Selenohomocysteine  (cytosol)
   Genes: tta:Theth_1508 or plut:EI981_20940 or plut:EI981_11075

9. 5-methyltetrahydropteroyltri-L-glutamate:L-selenohomocysteine Se-methyltransferase (rxn16206_c), EC 2.1.1.13, 2.1.1.14
   5-Methyltetrahydropteroyltri-L-glutamate + Selenohomocysteine <-> Tetrahydropteroyltri-L-glutamate + Selenomethionine  (cytosol)
   Genes: daa:AKL17_2636 or plen:EIM92_17250 or plut:EI981_11275